# LOC103831780 targets

Organism: Brassica rapa
Source: PlantRegMap
Method: promoter motif matches that lie in conserved elements or pass the FunTFBS conservation filter

Targets with a functional binding site (FunTFBS) (620):
LOC103831973, LOC103874284, LOC103874581, LOC103853664, LOC103856783, LOC103871738, LOC103832460, TRNAF-GAA, LOC103845747, LOC103856623, LOC103838359, LOC103862151, LOC103845100, LOC103855260, LOC103834625, LOC103829033, LOC103846739, LOC103868162, LOC103840031, LOC103842583, LOC103856018, LOC103828437, LOC103842635, LOC103835451, LOC103846300,
LOC103839188, LOC103855860, LOC103828552, LOC103832218, LOC103841233, LOC103839823, LOC103831746, LOC103847864, LOC103828287, LOC103870525, LOC103858307, LOC103864202, LOC103833902, LOC103863707, LOC103842833, LOC103856127, LOC103870289, LOC103848258, LOC103859472, LOC103874628, LOC103843329, LOC103871886, LOC103869824, LOC103851798, LOC103829887,
LOC103843189, LOC103846889, LOC103873281, LOC103846815, LOC103866870, LOC103859538, LOC103828596, LOC103859686, LOC103830316, LOC103842511, LOC103829700, LOC103871905, LOC103836559, LOC103852861, LOC103857572, LOC103871343, LOC103857868, LOC103836011, LOC103859811, LOC103838996, LOC103867860, LOC103850897, LOC103856162, LOC103854698, LOC103859308,
LOC103868527, LOC103844132, LOC103867417, LOC103841541, LOC103864125, LOC103871139, LOC103841641, LOC103836035, LOC103852666, LOC103866717, LOC103852495, LOC103829283, LOC103831899, LOC103852717, LOC103868926, LOC103851163, LOC103867700, LOC103830559, LOC103864088, LOC103834924, LOC103839872, LOC103852749, LOC103860287, LOC103858019, LOC103834857,
LOC103866072, LOC103841298, LOC103871674, LOC103867408, LOC103829662, LOC103868670, LOC103848502, LOC103839955, LOC103842307, LOC103851764, LOC103870639, LOC103833908, LOC103871135, LOC103867631, LOC103870780, LOC103870528, LOC103868150, LOC103862446, LOC103841909, LOC103873282, LOC103851856, LOC103837092, LOC103843342, LOC103854829, LOC103857477,
LOC103846740, LOC103860812, LOC103873537, LOC103839366, LOC103872393, LOC103874250, LOC103832171, LOC103830088, LOC103852937, LOC103871885, LOC103832621, LOC103863610, LOC103831972, LOC103856739, LOC103858174, LOC103838022, LOC103828061, LOC103863799, LOC103856085, LOC103836016, LOC103831699, LOC103847437, LOC103838850, LOC103866460, LOC103870291,
LOC103828895, LOC103846296, LOC103874251, LOC103863210, LOC103857662, LOC103827775, LOC103831328, LOC103869715, LOC103870252, LOC103873473, LOC103836571, LOC103828285, LOC103844902, LOC103854511, LOC103874119, LOC103835399, LOC103835204, LOC103868823, LOC103839367, LOC103864463, LOC103830208, LOC103866626, LOC103831044, LOC103859293, LOC103865438,
LOC103859025, LOC103861273, LOC103829942, LOC103863232, LOC103853231, LOC103843020, LOC103833240, LOC103848861, LOC103847136, LOC103828745, LOC103870927, LOC103861892, LOC103851799, LOC103852380, LOC103841090, LOC103836556, LOC103843475, LOC103850664, LOC103850179, LOC103845407, LOC103841818, LOC103869714, LOC103856693, LOC103858235, LOC103832537,
LOC103829722, LOC103843792, LOC103863768, LOC103846948, LOC103872162, LOC103874507, LOC103828477, LOC103869413, LOC103870337, LOC103864777, LOC103843390, LOC103842599, LOC103828667, LOC103846424, LOC103828347, LOC103872580, LOC103840812, LOC103845058, LOC103863473, LOC103872338, LOC103843768, LOC103828921, LOC103855439, LOC103871626, LOC103867082,
LOC103849870, LOC103834856, LOC103849078, LOC103852050, LOC103846657, LOC103856522, LOC103860328, LOC103852407, LOC103862976, LOC103850957, LOC103860826, LOC103871003, LOC103862469, LOC103871748, LOC103829065, LOC103840896, LOC103838914, LOC103859845, LOC103835646, LOC103860861, LOC103851526, LOC103846122, LOC103841297, LOC103839206, LOC103862285,
LOC103852402, LOC103835721, LOC103834655, LOC103834241, LOC103861509, LOC103873893, LOC103852878, LOC103854427, LOC103867378, LOC103834607, LOC103831319, LOC103828399, LOC103828698, LOC103854093, LOC103841636, LOC103839291, LOC103846190, LOC103844497, LOC103862937, LOC103865106, LOC103853830, LOC103836097, LOC103860261, LOC103859299, LOC103858939,
LOC103844074, LOC103840276, LOC103829874, LOC103869172, LOC103866606, LOC103827883, LOC103828170, LOC103852563, LOC103873460, LOC103860483, LOC103835588, LOC103843343, LOC103841724, LOC103863101, LOC103855648, LOC103831794, LOC103843341, LOC103872206, LOC103843415, LOC103861891, LOC103856599, LOC103864861, LOC103846309, LOC103850454, LOC103871737,
LOC103868590, LOC103857797, LOC103834779, LOC103869756, LOC103833480, LOC103846645, LOC103838580, LOC103851440, LOC103857173, LOC103841540, TRNAA-AGC, LOC103868526, LOC103845099, LOC103855992, LOC103847020, LOC103871577, LOC103837260, LOC103843920, LOC103869107, LOC103850277, LOC103833992, LOC103862436, LOC103827700, LOC103874241, LOC103856707,
LOC103855031, LOC103873780, LOC103856065, LOC103832100, LOC103831792, LOC103832884, LOC103834307, LOC103853527, LOC103857190, LOC103867639, LOC103859883, LOC103828556, LOC103853814, LOC103870633, LOC103870624, LOC103865126, LOC103834994, LOC103840724, LOC103827776, LOC103849754, LOC103842258, LOC103837163, LOC103827885, LOC103828665, LOC103835425,
LOC103838886, LOC103864884, LOC103873865, LOC103842584, LOC103850327, LOC103866171, LOC103846364, LOC103872544, LOC103850956, LOC103871627, LOC103854724, LOC103849633, LOC103844324, LOC103873105, LOC103862450, LOC103856920, LOC103847203, LOC103836635, LOC103837739, LOC103842476, LOC103842092, LOC103873339, LOC103869523, LOC103844119, LOC103837864,
LOC103867812, LOC103832944, LOC103870557, LOC103857673, LOC103832784, LOC103848411, LOC103830272, LOC103827829, LOC103850369, LOC103846949, LOC103847273, LOC103827596, LOC103842600, LOC103864807, LOC103840471, LOC103867361, LOC103862857, LOC103857694, LOC103846541, LOC103834931, LOC103873799, LOC103836315, LOC103868665, LOC103847702, LOC103830428,
LOC103828950, LOC103869016, LOC103865547, LOC103862772, LOC103849155, LOC103841802, LOC103842413, LOC103843019, LOC103831698, LOC103856521, LOC103843335, LOC103863719, LOC103861766, LOC103834481, LOC103841088, LOC103860918, LOC103870725, LOC103854699, LOC103841119, LOC103874620, LOC103870035, LOC103865034, LOC103855862, LOC103863132, LOC103841520,
LOC103855499, LOC103870812, LOC103845387, LOC103829970, LOC103839875, LOC103864683, LOC103853524, LOC103838488, LOC103836096, LOC103845481, LOC103861677, LOC103850685, LOC103863747, LOC103843393, LOC103828606, LOC103833933, LOC103846371, LOC103841918, LOC103874974, LOC103862349, LOC103857310, LOC103842730, LOC103859102, LOC103854885, LOC103858108,
LOC103860827, LOC103865571, LOC103844704, LOC103834286, LOC103871295, LOC103867556, LOC103844845, LOC103865580, LOC103849991, LOC103839641, LOC103867212, LOC103835472, LOC103848100, LOC103854677, LOC103863336, LOC103855456, LOC103830575, LOC103836508, LOC103836229, LOC103857392, LOC103860919, LOC103867479, LOC103849537, LOC103834090, LOC103834445,
LOC103868500, LOC103871675, LOC103828174, LOC103857291, LOC103864472, LOC103838016, LOC103840422, LOC103835673, LOC103845988, LOC103870929, LOC103860114, LOC103841440, LOC103872379, LOC103868028, LOC103866462, LOC103871668, LOC103863178, LOC103867908, LOC103851029, LOC103831901, LOC103832470, LOC103854608, LOC103833725, LOC103856787, LOC103856950,
LOC103868925, LOC103841195, LOC103849752, LOC103872358, LOC103862587, LOC103857651, LOC103871138, LOC103855707, LOC103854222, LOC103850497, LOC103844108, LOC103844426, LOC103847436, LOC103841801, LOC103857292, LOC103851787, LOC103870708, LOC103868709, LOC103872444, LOC103848933, LOC103835435, LOC103849751, LOC103856798, LOC103866246, LOC103855158,
LOC103831748, LOC103861011, LOC103874414, LOC103845970, LOC103868344, LOC103850449, LOC103844697, LOC103849452, LOC103838526, LOC103875147, LOC103871381, LOC103856743, LOC103835705, LOC103874573, LOC103832883, LOC103862366, LOC103852747, LOC103849529, LOC103861582, LOC103859100, LOC103847608, LOC103834474, LOC103844227, LOC103856480, LOC103873801,
LOC103870102, LOC103873266, LOC103868696, LOC103856318, LOC103842628, LOC103842629, LOC103859307, LOC103873120, LOC103845335, LOC103870111, LOC103866244, LOC103841161, LOC103861349, LOC103860259, LOC103857743, LOC103854022, LOC103869254, LOC103827732, LOC103841235, LOC103830793, LOC103836546, LOC103862710, LOC103859294, LOC103863996, LOC103835398,
LOC103830168, LOC103852669, LOC103871168, LOC103834789, LOC103837938, LOC103845722, LOC103858551, LOC103849653, LOC103857293, LOC103868029, LOC103864647, LOC103859164, LOC103841599, LOC103874354, LOC103830178, LOC103853479, LOC103828795, LOC103828595, LOC103837520, LOC103873570, LOC103843869, LOC103873471, LOC103854676, LOC103845458, LOC103836318,
LOC103841585, LOC103868928, LOC103856182, LOC103835923, LOC103859928, LOC103850467, LOC103868345, LOC103871743, LOC103869198, LOC103833748, LOC103855375, LOC103842100, LOC103870688, LOC103846299, LOC103840771, LOC103855761, LOC103829689, LOC103867461, LOC103836311, LOC103839399

Targets with a motif in a conserved element (794):
LOC103827604, LOC103827606, LOC103827675, LOC103827676, LOC103827919, LOC103828021, LOC103828087, LOC103828154, LOC103828190, LOC103828226, LOC103828289, LOC103828290, LOC103828305, LOC103828307, LOC103828321, LOC103828358, LOC103828371, LOC103828411, LOC103828432, LOC103828450, LOC103828497, LOC103828542, LOC103828555, LOC103828593, LOC103828633,
LOC103828822, LOC103828976, LOC103828995, LOC103829051, LOC103829057, LOC103829063, LOC103829064, LOC103829119, LOC103829165, LOC103829187, LOC103829370, LOC103829503, LOC103829558, LOC103829563, LOC103829590, LOC103829631, LOC103829782, LOC103829935, LOC103830164, LOC103830191, LOC103830220, LOC103830271, LOC103830283, LOC103830329, LOC103830344,
LOC103830350, LOC103830455, LOC103830475, LOC103830663, LOC103830780, LOC103830856, LOC103830962, LOC103831062, LOC103831084, LOC103831255, LOC103831269, LOC103831313, LOC103831330, LOC103831531, LOC103831596, LOC103831618, LOC103831651, LOC103831653, LOC103831741, LOC103831743, LOC103831784, LOC103831826, LOC103831880, LOC103832007, LOC103832037,
LOC103832082, LOC103832373, LOC103832392, LOC103832428, LOC103832455, LOC103832463, LOC103832512, LOC103832513, LOC103832527, LOC103832687, LOC103832772, LOC103832879, LOC103832888, LOC103832963, LOC103832974, LOC103833060, LOC103833103, LOC103833149, LOC103833150, LOC103833154, LOC103833171, LOC103833174, LOC103833202, LOC103833412, LOC103833452,
LOC103833523, LOC103833528, LOC103833561, LOC103833588, LOC103833747, LOC103833916, LOC103833937, LOC103833987, LOC103834019, LOC103834084, LOC103834124, LOC103834127, LOC103834208, LOC103834239, LOC103834274, LOC103834312, LOC103834416, LOC103834440, LOC103834550, LOC103834559, LOC103834761, LOC103834817, LOC103834928, LOC103834975, LOC103834999,
LOC103835133, LOC103835151, LOC103835160, LOC103835175, LOC103835205, LOC103835288, LOC103835289, LOC103835314, LOC103835367, LOC103835383, LOC103835533, LOC103835689, LOC103835899, LOC103835901, LOC103835915, LOC103835935, LOC103836018, LOC103836027, LOC103836047, LOC103836138, LOC103836139, LOC103836253, LOC103836262, LOC103836467, LOC103836469,
LOC103836612, LOC103836617, LOC103836630, LOC103836774, LOC103836790, LOC103836861, LOC103836889, LOC103836956, LOC103837000, LOC103837038, LOC103837075, LOC103837085, LOC103837289, LOC103837322, LOC103837324, LOC103837393, LOC103837394, LOC103837405, LOC103837456, LOC103837476, LOC103837477, LOC103837542, LOC103837554, LOC103837563, LOC103837564,
LOC103837571, LOC103837678, LOC103837738, LOC103837816, LOC103837880, LOC103837908, LOC103837918, LOC103837952, LOC103837971, LOC103837980, LOC103838001, LOC103838098, LOC103838140, LOC103838162, LOC103838406, LOC103838484, LOC103838548, LOC103838612, LOC103838700, LOC103838806, LOC103838826, LOC103838873, LOC103838884, LOC103838922, LOC103839130,
LOC103839140, LOC103839159, LOC103839230, LOC103839241, LOC103839277, LOC103839306, LOC103839354, LOC103839386, LOC103839437, LOC103839512, LOC103839528, LOC103839532, LOC103839668, LOC103839747, LOC103839801, LOC103839884, LOC103839919, LOC103839953, LOC103840218, LOC103840392, LOC103840449, LOC103840450, LOC103840509, LOC103840510, LOC103840558,
LOC103840616, LOC103840617, LOC103841144, LOC103841188, LOC103841234, LOC103841514, LOC103841603, LOC103841604, LOC103841667, LOC103841726, LOC103841882, LOC103841959, LOC103842046, LOC103842085, LOC103842213, LOC103842278, LOC103842352, LOC103842444, LOC103842480, LOC103842491, LOC103842493, LOC103842530, LOC103842719, LOC103843015, LOC103843202,
LOC103843375, LOC103843432, LOC103843510, LOC103843704, LOC103843709, LOC103843779, LOC103844015, LOC103844030, LOC103844170, LOC103844202, LOC103844217, LOC103844251, LOC103844274, LOC103844690, LOC103844692, LOC103844765, LOC103844773, LOC103844774, LOC103844931, LOC103844942, LOC103845018, LOC103845086, LOC103845094, LOC103845179, LOC103845268,
LOC103845274, LOC103845402, LOC103845415, LOC103845416, LOC103845548, LOC103845555, LOC103845604, LOC103845690, LOC103845824, LOC103845894, LOC103845938, LOC103846034, LOC103846220, LOC103846279, LOC103846331, LOC103846369, LOC103846385, LOC103846393, LOC103846432, LOC103846467, LOC103846499, LOC103846500, LOC103846555, LOC103846564, LOC103846574,
LOC103846596, LOC103846627, LOC103846652, LOC103846666, LOC103846783, LOC103846842, LOC103846974, LOC103846999, LOC103847113, LOC103847195, LOC103847233, LOC103847234, LOC103847235, LOC103847246, LOC103847247, LOC103847357, LOC103847375, LOC103847413, LOC103847414, LOC103847441, LOC103847471, LOC103847557, LOC103847664, LOC103847841, LOC103847843,
LOC103847962, LOC103847968, LOC103847975, LOC103847977, LOC103847980, LOC103848076, LOC103848364, LOC103848551, LOC103848626, LOC103848643, LOC103848877, LOC103848930, LOC103848972, LOC103849149, LOC103849281, LOC103849340, LOC103849642, LOC103849719, LOC103849728, LOC103849753, LOC103849756, LOC103849768, LOC103849769, LOC103850010, LOC103850014,
LOC103850155, LOC103850221, LOC103850225, LOC103850240, LOC103850266, LOC103850288, LOC103850518, LOC103850584, LOC103850704, LOC103850757, LOC103850759, LOC103850762, LOC103850848, LOC103850869, LOC103850919, LOC103850924, LOC103850966, LOC103851055, LOC103851063, LOC103851109, LOC103851138, LOC103851182, LOC103851230, LOC103851276, LOC103851302,
LOC103851345, LOC103851386, LOC103851387, LOC103851404, LOC103851443, LOC103851460, LOC103851476, LOC103851531, LOC103851540, LOC103851541, LOC103851590, LOC103851709, LOC103852006, LOC103852023, LOC103852073, LOC103852121, LOC103852136, LOC103852382, LOC103852429, LOC103852538, LOC103852725, LOC103852751, LOC103852816, LOC103852831, LOC103852897,
LOC103852933, LOC103852957, LOC103853153, LOC103853161, LOC103853216, LOC103853303, LOC103853324, LOC103853557, LOC103853598, LOC103853607, LOC103853615, LOC103853639, LOC103853679, LOC103853687, LOC103853766, LOC103853815, LOC103853920, LOC103854050, LOC103854219, LOC103854387, LOC103854389, LOC103854455, LOC103854499, LOC103854551, LOC103854553,
LOC103854554, LOC103854679, LOC103854943, LOC103855257, LOC103855378, LOC103855444, LOC103855445, LOC103855473, LOC103855489, LOC103855538, LOC103855574, LOC103855578, LOC103855731, LOC103855753, LOC103855755, LOC103855757, LOC103855851, LOC103855914, LOC103855982, LOC103856069, LOC103856122, LOC103856199, LOC103856292, LOC103856293, LOC103856308,
LOC103856372, LOC103856545, LOC103856608, LOC103856662, LOC103856715, LOC103856717, LOC103856718, LOC103856722, LOC103856796, LOC103856958, LOC103856971, LOC103856978, LOC103857071, LOC103857072, LOC103857097, LOC103857130, LOC103857185, LOC103857187, LOC103857235, LOC103857364, LOC103857371, LOC103857418, LOC103857488, LOC103857501, LOC103857606,
LOC103857667, LOC103857675, LOC103857707, LOC103857714, LOC103857715, LOC103857854, LOC103857893, LOC103857896, LOC103857899, LOC103857919, LOC103857959, LOC103857998, LOC103858026, LOC103858094, LOC103858155, LOC103858184, LOC103858185, LOC103858239, LOC103858374, LOC103858394, LOC103858495, LOC103858598, LOC103858603, LOC103858691, LOC103858692,
LOC103858709, LOC103858771, LOC103858814, LOC103858947, LOC103858966, LOC103859051, LOC103859063, LOC103859072, LOC103859198, LOC103859304, LOC103859355, LOC103859358, LOC103859364, LOC103859542, LOC103859546, LOC103859759, LOC103859761, LOC103859808, LOC103859844, LOC103860007, LOC103860037, LOC103860255, LOC103860256, LOC103860288, LOC103860443,
LOC103860444, LOC103860445, LOC103860473, LOC103860494, LOC103860572, LOC103860605, LOC103860641, LOC103860674, LOC103860685, LOC103860807, LOC103860908, LOC103861107, LOC103861182, LOC103861241, LOC103861242, LOC103861289, LOC103861387, LOC103861405, LOC103861515, LOC103861546, LOC103861588, LOC103861921, LOC103862033, LOC103862108, LOC103862426,
LOC103862510, LOC103862653, LOC103862738, LOC103862748, LOC103862763, LOC103862794, LOC103862900, LOC103863157, LOC103863195, LOC103863241, LOC103863338, LOC103863366, LOC103863412, LOC103863414, LOC103863415, LOC103863478, LOC103863640, LOC103863664, LOC103863721, LOC103863731, LOC103863807, LOC103863886, LOC103863928, LOC103863932, LOC103863959,
LOC103863970, LOC103864048, LOC103864127, LOC103864241, LOC103864273, LOC103864282, LOC103864300, LOC103864325, LOC103864430, LOC103864501, LOC103864505, LOC103864563, LOC103864591, LOC103864616, LOC103864976, LOC103864979, LOC103864994, LOC103865032, LOC103865087, LOC103865180, LOC103865212, LOC103865224, LOC103865262, LOC103865267, LOC103865302,
LOC103865342, LOC103865358, LOC103865369, LOC103865437, LOC103865493, LOC103865520, LOC103865556, LOC103865633, LOC103865635, LOC103865722, LOC103865723, LOC103865779, LOC103865783, LOC103865800, LOC103865835, LOC103865836, LOC103865906, LOC103865907, LOC103865933, LOC103865970, LOC103866026, LOC103866124, LOC103866208, LOC103866209, LOC103866565,
LOC103866593, LOC103866645, LOC103866646, LOC103866741, LOC103866749, LOC103866760, LOC103866853, LOC103866854, LOC103866863, LOC103866867, LOC103866892, LOC103866990, LOC103867038, LOC103867039, LOC103867049, LOC103867272, LOC103867281, LOC103867311, LOC103867438, LOC103867535, LOC103867577, LOC103867616, LOC103867670, LOC103867683, LOC103867684,
LOC103867690, LOC103867967, LOC103868091, LOC103868094, LOC103868174, LOC103868202, LOC103868209, LOC103868264, LOC103868297, LOC103868368, LOC103868477, LOC103868648, LOC103868899, LOC103869052, LOC103869058, LOC103869091, LOC103869353, LOC103869370, LOC103869454, LOC103869529, LOC103869540, LOC103869547, LOC103869549, LOC103869553, LOC103869569,
LOC103869591, LOC103869597, LOC103869606, LOC103869739, LOC103869740, LOC103869866, LOC103869974, LOC103869975, LOC103869998, LOC103870008, LOC103870086, LOC103870089, LOC103870106, LOC103870206, LOC103870223, LOC103870244, LOC103870297, LOC103870306, LOC103870372, LOC103870439, LOC103870442, LOC103870443, LOC103870537, LOC103870561, LOC103870563,
LOC103870649, LOC103870651, LOC103870690, LOC103870714, LOC103870732, LOC103870733, LOC103870823, LOC103870852, LOC103870919, LOC103870941, LOC103870942, LOC103870943, LOC103870959, LOC103871018, LOC103871123, LOC103871165, LOC103871166, LOC103871383, LOC103871443, LOC103871452, LOC103871462, LOC103871495, LOC103871514, LOC103871561, LOC103871590,
LOC103871724, LOC103871749, LOC103871750, LOC103872314, LOC103872315, LOC103872317, LOC103872318, LOC103872319, LOC103872336, LOC103872343, LOC103872345, LOC103872474, LOC103872606, LOC103872690, LOC103872709, LOC103872722, LOC103872764, LOC103872813, LOC103872876, LOC103872927, LOC103872932, LOC103873050, LOC103873059, LOC103873088, LOC103873089,
LOC103873129, LOC103873508, LOC103873730, LOC103873767, LOC103873823, LOC103873888, LOC103873904, LOC103873913, LOC103874033, LOC103874248, LOC103874303, LOC103874307, LOC103874348, LOC103874408, LOC103874412, LOC103874539, LOC103874661, LOC103874662, LOC103874715, LOC103874780, LOC103874919, LOC103875026, LOC103875070, LOC103875121, LOC103875122,
LOC103875252, LOC103875274, LOC103875276, LOC103875310, LOC103875345, LOC103875454, MIR167B, TRNAA-UGC, TRNAC-GCA, TRNAE-CUC, TRNAG-GCC, TRNAK-CUU, TRNAK-UUU, TRNAN-GUU, TRNAP-CGG, TRNAP-UGG, TRNAS-CGA, TRNAT-AGU, TRNAV-AAC

Product: telomere repeat-binding factor 4
